Alpha-ribazole biosynthesis in Thalassolituus maritimus

Class: Nucleoside biosynthesis. Proteins placed by automatic annotation (unreviewed entries).

Sub-pathway: alpha-ribazole from 5,6-dimethylbenzimidazole
Step 1 of 2: nicotinate-nucleotide--dimethylbenzimidazole phosphoribosyltransferase (EC 2.4.2.21). Genes: cobT (SAMN05421686_105296, A0A1N7MMN5)
  5,6-dimethylbenzimidazole + nicotinate beta-D-ribonucleotide = alpha-ribazole 5'-phosphate + nicotinate + H(+) [RHEA:11196]
